Redox homeostasis > enzymatic reactive oxygen scavenging > glutathione peroxidase
Carpinus fangiana, MapMan bin assignment (PLAZA 5.0)

Identifier: 10.2.3
Parent bin: Redox homeostasis > enzymatic reactive oxygen scavenging

Genes assigned to this bin (8):
Cfa006109, Cfa006110, Cfa012167, Cfa012169, Cfa012170, Cfa013032, Cfa015767, Cfa026263
